Target: Klhl31
Organism: Mus musculus (translated from human by orthology)
Identifier: G3X9D8

Regulation collected from pathway and interaction resources:
- E2f4 (Transcription factor E2F4) regulates transcription of Klhl31 [HTRIdb; PMID 17531812]
- Foxp3 (Forkhead box protein P3) regulates transcription of Klhl31 [HTRIdb; PMID 20554955]